Organism: Zea mays
Source: MapMan bin assignment (MapMan store resource 537)

Genes assigned to this bin (1):
- LOC103633314 (cyclin-J18-like)

MapMan bin: Cell division > cell cycle organisation > cell cycle control > CYCLIN regulatory protein activities > regulatory protein (CYCJ18)
Identifier: 13.2.1.1.6
Parent bin: Cell division > cell cycle organisation > cell cycle control > CYCLIN regulatory protein activities
